(R,R)-butane-2,3-diol biosynthesis in Legionella donaldsonii

Class: Polyol metabolism. Proteins placed by automatic annotation (unreviewed entries).

Sub-pathway: (R,R)-butane-2,3-diol from pyruvate
Step 2 of 3: acetolactate decarboxylase (EC 4.1.1.5). Genes: aldB (NCTC13292_02937, A0A378JAM5)
  (2S)-2-acetolactate + H(+) = (R)-acetoin + CO2 [RHEA:21580]
